Cytoskeleton organisation > microfilament network > actin polymerisation > actin capping protein heterodimer > component alpha
Oryza sativa ssp. japonica, MapMan bin assignment (PLAZA 5.0)

Identifier: 20.2.2.7.1
Parent bin: Cytoskeleton organisation > microfilament network > actin polymerisation > actin capping protein heterodimer

Genes assigned to this bin (1):
- LOC4343018 (F-actin-capping protein subunit alpha)
